Organism: Nocardioides ganghwensis. Proteins placed by automatic annotation (unreviewed entries).

Member: phosphatidylglycerol--prolipoprotein diacylglyceryl transferase (EC 2.5.1.145). Genes: lgt (EUA07_04530, A0A4Q2SIL3)
  L-cysteinyl-[prolipoprotein] + a 1,2-diacyl-sn-glycero-3-phospho-(1'-sn-glycerol) = an S-1,2-diacyl-sn-glyceryl-L-cysteinyl-[prolipoprotein] + sn-glycerol 1-phosphate + H(+) [RHEA:56712]

Pathway: lipoprotein biosynthesis (diacylglyceryl transfer) (protein modification) in Nocardioides ganghwensis.
